Organism: Brugia malayi. Proteins placed by automatic annotation (unreviewed entries).

Sub-pathway: (R)-mevalonate from acetyl-CoA
Step 2 of 3: hydroxymethylglutaryl-CoA synthase (EC 2.3.3.10). Genes: bma-hmgs-1 (Bm13844, A0A0H5S0Z6)
  acetoacetyl-CoA + acetyl-CoA + H2O = (3S)-3-hydroxy-3-methylglutaryl-CoA + CoA + H(+) [RHEA:10188]
Step 3 of 3: hydroxymethylglutaryl-CoA reductase (NADPH) (EC 1.1.1.34). Genes: Bma-hmgr-1 (A0A1P6BWY4)
  (R)-mevalonate + 2 NADP(+) + CoA = (3S)-3-hydroxy-3-methylglutaryl-CoA + 2 NADPH + 2 H(+) [RHEA:15989]

Pathway: (R)-mevalonate biosynthesis (metabolic intermediate biosynthesis) in Brugia malayi.
